Pantothenate and CoA biosynthesis - Cupriavidus malaysiensis
KEGG pathway cup00770
Organism: Cupriavidus malaysiensis (Prokaryotes > Bacteria > Betaproteobacteria > Cupriavidus)
Genes are placed on KEGG's reference pathway by orthology. The organism may not use every step.
Only part of this genome's gene assignments is listed here.
Class: Metabolism > Metabolism of cofactors and vitamins

Pantothenate biosynthesis, valine/L-aspartate => pantothenate (module M00119, complete in this genome):
1) L-Valine <=> 3-Methyl-2-oxobutanoic acid. L-Valine + 2-Oxoglutarate <=> 3-Methyl-2-oxobutanoic acid + L-Glutamate (R01214, EC 2.6.1.42). Catalysed by branched-chain amino acid aminotransferase: BKK80_24815.
2) 3-Methyl-2-oxobutanoic acid => 2-Dehydropantoate. 5,10-Methylenetetrahydrofolate + 3-Methyl-2-oxobutanoic acid + H2O <=> Tetrahydrofolate + 2-Dehydropantoate (R01226, EC 2.1.2.11). Catalysed by 3-methyl-2-oxobutanoate hydroxymethyltransferase: BKK80_17820.
3) 2-Dehydropantoate <=> (R)-Pantoate. (R)-Pantoate + NADP+ <=> 2-Dehydropantoate + NADPH + H+ (R02472, EC 1.1.1.169). Catalysed by 2-dehydropantoate 2-reductase: BKK80_00850, BKK80_12100, BKK80_26925.
4) New starting compound: L-Aspartate => beta-Alanine. L-Aspartate <=> beta-Alanine + CO2 (R00489, EC 4.1.1.11). Catalysed by aspartate 1-decarboxylase: BKK80_18055.
5) (R)-Pantoate + beta-Alanine => Pantothenate. ATP + (R)-Pantoate + beta-Alanine <=> AMP + Diphosphate + Pantothenate (R02473, EC 6.3.2.1). Catalysed by pantoate--beta-alanine ligase: BKK80_17225.

Coenzyme A biosynthesis, pantothenate => CoA (module M00120, complete in this genome):
1) Pantothenate => D-4'-Phosphopantothenate. ATP + Pantothenate <=> ADP + D-4'-Phosphopantothenate (R03018, EC 2.7.1.33). Catalysed by type III pantothenate kinase: BKK80_02395.
2) D-4'-Phosphopantothenate => (R)-4'-Phosphopantothenoyl-L-cysteine. CTP + D-4'-Phosphopantothenate + L-Cysteine <=> CMP + Diphosphate + (R)-4'-Phosphopantothenoyl-L-cysteine (R04231, EC 6.3.2.5). Catalysed by phosphopantothenoylcysteine decarboxylase / phosphopantothenate---cysteine ligase: BKK80_17660.
3) (R)-4'-Phosphopantothenoyl-L-cysteine => Pantetheine 4'-phosphate. (R)-4'-Phosphopantothenoyl-L-cysteine <=> Pantetheine 4'-phosphate + CO2 (R03269, EC 4.1.1.36). Catalysed by phosphopantothenoylcysteine decarboxylase / phosphopantothenate---cysteine ligase: BKK80_17660.
4) Pantetheine 4'-phosphate <=> Dephospho-CoA. ATP + Pantetheine 4'-phosphate <=> Diphosphate + Dephospho-CoA (R03035, EC 2.7.7.3). Catalysed by pantetheine-phosphate adenylyltransferase: BKK80_03560.
5) Dephospho-CoA => CoA. ATP + Dephospho-CoA <=> ADP + CoA (R00130, EC 2.7.1.24). Catalysed by dephospho-CoA kinase: BKK80_18510.

Further reactions:
  3-Aminopropanal => beta-Alanine. 3-Aminopropanal + NAD+ + H2O <=> beta-Alanine + NADH + H+ (R00904, EC 1.2.1.3). Catalysed by aldehyde dehydrogenase (NAD+): BKK80_06165, BKK80_10510.
  CoA + Apo-[acyl-carrier protein] => Acyl-carrier protein + Adenosine 3',5'-bisphosphate. CoA + Apo-[acyl-carrier protein] <=> Adenosine 3',5'-bisphosphate + Acyl-carrier protein (R01625, EC 2.7.8.7). Catalysed by holo-[acyl-carrier protein] synthase: BKK80_15520.
  Pyruvate => (S)-2-Acetolactate. (S)-2-Acetolactate + CO2 <=> 2 Pyruvate (R00226, EC 2.2.1.6). Catalysed by acetolactate synthase I/II/III large subunit: BKK80_05045, BKK80_07160, BKK80_14130, BKK80_20515, BKK80_21265, BKK80_21320, BKK80_22985, BKK80_26040; acetolactate synthase I/III small subunit: BKK80_07165.
  (S)-2-Acetolactate => (R)-2,3-Dihydroxy-3-methylbutanoate. (R)-2,3-Dihydroxy-3-methylbutanoate + NADP+ <=> (S)-2-Acetolactate + NADPH + H+ (R04439, EC 1.1.1.86). Catalysed by ketol-acid reductoisomerase: BKK80_07170.
  (R)-2,3-Dihydroxy-3-methylbutanoate => 3-Methyl-2-oxobutanoic acid. (R)-2,3-Dihydroxy-3-methylbutanoate <=> 3-Methyl-2-oxobutanoic acid + H2O (R04441, EC 4.2.1.9). Catalysed by dihydroxy-acid dehydratase: BKK80_12350, BKK80_12755, BKK80_17370.
  5,6-Dihydrouracil => 3-Ureidopropionate. 5,6-Dihydrouracil + H2O <=> 3-Ureidopropionate (R02269, EC 3.5.2.2). Catalysed by dihydropyrimidinase: BKK80_02100.
  3-Ureidopropionate => beta-Alanine. 3-Ureidopropionate + H2O <=> beta-Alanine + CO2 + Ammonia (R00905, EC 3.5.1.6). Catalysed by beta-ureidopropionase / N-carbamoyl-L-amino-acid hydrolase: BKK80_02020, BKK80_11810, BKK80_20525, BKK80_21325.
  Pantetheine => Pantetheine 4'-phosphate. ATP + Pantetheine <=> ADP + Pantetheine 4'-phosphate (R02971, EC 2.7.1.33). Catalysed by type III pantothenate kinase: BKK80_02395.
  N-((R)-Pantothenoyl)-L-cysteine => (R)-4'-Phosphopantothenoyl-L-cysteine. ATP + N-((R)-Pantothenoyl)-L-cysteine <=> ADP + (R)-4'-Phosphopantothenoyl-L-cysteine (R04391, EC 2.7.1.33). Catalysed by type III pantothenate kinase: BKK80_02395.

Modules complete in this genome:
  Valine/isoleucine biosynthesis, pyruvate => valine / 2-oxobutanoate => isoleucine (M00019)
  Pantothenate biosynthesis, valine/L-aspartate => pantothenate (M00119)
  Coenzyme A biosynthesis, pantothenate => CoA (M00120)
